RNA processing > pre-mRNA splicing > U2-type-intron-specific major spliceosome > U2 small nuclear ribonucleoprotein particle (snRNP) > splicing factor 3A complex > component SF3A2
Oryza alta, MapMan bin assignment (PLAZA 5.0)

Identifier: 16.2.1.2.3.2
Parent bin: RNA processing > pre-mRNA splicing > U2-type-intron-specific major spliceosome > U2 small nuclear ribonucleoprotein particle (snRNP) > splicing factor 3A complex

Genes assigned to this bin (2):
- GWHGAZTO001652
- GWHGAZTO023227
